Pathway: Riboflavin metabolism - Alicycliphilus denitrificans BC
KEGG pathway adn00740
Organism: Alicycliphilus denitrificans BC (Prokaryotes > Bacteria > Betaproteobacteria > Alicycliphilus)
Derived from the reference map by orthology, which does not show that the pathway is active here.
Class: Metabolism > Metabolism of cofactors and vitamins

[Riboflavin biosynthesis, plants and bacteria, GTP => riboflavin/FMN/FAD (module M00125, complete in this genome)]
1) GTP => 2,5-Diamino-6-(5-phospho-D-ribosylamino)pyrimidin-4(3H)-one. GTP + 4 H2O <=> Formate + 2,5-Diamino-6-(5-phospho-D-ribosylamino)pyrimidin-4(3H)-one + 2 Orthophosphate (R00425, EC 3.5.4.25). Catalysed by 3,4-dihydroxy 2-butanone 4-phosphate synthase / GTP cyclohydrolase II: Alide_2004.
2) 2,5-Diamino-6-(5-phospho-D-ribosylamino)pyrimidin-4(3H)-one => 5-Amino-6-(5'-phosphoribosylamino)uracil. 2,5-Diamino-6-(5-phospho-D-ribosylamino)pyrimidin-4(3H)-one + H2O <=> 5-Amino-6-(5'-phosphoribosylamino)uracil + Ammonia (R03459, EC 3.5.4.26). Catalysed by diaminohydroxyphosphoribosylaminopyrimidine deaminase / 5-amino-6-(5-phosphoribosylamino)uracil reductase: Alide_3253.
3) 5-Amino-6-(5'-phosphoribosylamino)uracil => 5-Amino-6-(5'-phospho-D-ribitylamino)uracil. 5-Amino-6-(5'-phospho-D-ribitylamino)uracil + NADP+ <=> 5-Amino-6-(5'-phosphoribosylamino)uracil + NADPH + H+ (R03458, EC 1.1.1.193). Catalysed by diaminohydroxyphosphoribosylaminopyrimidine deaminase / 5-amino-6-(5-phosphoribosylamino)uracil reductase: Alide_3253.
4) 5-Amino-6-(5'-phospho-D-ribitylamino)uracil => 5-Amino-6-(1-D-ribitylamino)uracil. 5-Amino-6-(5'-phospho-D-ribitylamino)uracil + H2O <=> 5-Amino-6-(1-D-ribitylamino)uracil + Orthophosphate (R07280, EC 3.1.3.104). Catalysed by FMN hydrolase / 5-amino-6-(5-phospho-D-ribitylamino)uracil phosphatase: Alide_1922.
5) New starting compound: D-Ribulose 5-phosphate => L-3,4-Dihydroxybutan-2-one 4-phosphate. D-Ribulose 5-phosphate <=> L-3,4-Dihydroxybutan-2-one 4-phosphate + Formate (R07281, EC 4.1.99.12). Catalysed by 3,4-dihydroxy 2-butanone 4-phosphate synthase / GTP cyclohydrolase II: Alide_2004.
6) 5-Amino-6-(1-D-ribitylamino)uracil + L-3,4-Dihydroxybutan-2-one 4-phosphate => 6,7-Dimethyl-8-(D-ribityl)lumazine. 5-Amino-6-(1-D-ribitylamino)uracil + L-3,4-Dihydroxybutan-2-one 4-phosphate <=> 6,7-Dimethyl-8-(D-ribityl)lumazine + 2 H2O + Orthophosphate (R04457, EC 2.5.1.78). Catalysed by 6,7-dimethyl-8-ribityllumazine synthase: Alide_2003.
7) 6,7-Dimethyl-8-(D-ribityl)lumazine => Riboflavin. 2 6,7-Dimethyl-8-(D-ribityl)lumazine <=> Riboflavin + 5-Amino-6-(1-D-ribitylamino)uracil (R00066, EC 2.5.1.9). Catalysed by riboflavin synthase: Alide_4323.
8) Riboflavin => FMN. ATP + Riboflavin <=> ADP + FMN (R00549, EC 2.7.1.26). Catalysed by riboflavin kinase / FMN adenylyltransferase: Alide_1178.
9) FMN => FAD. ATP + FMN <=> Diphosphate + FAD (R00161, EC 2.7.7.2). Catalysed by riboflavin kinase / FMN adenylyltransferase: Alide_1178.

[Further reactions]
FMN => Riboflavin. FMN + H2O <=> Riboflavin + Orthophosphate (R00548, EC 3.1.3.102). Catalysed by FMN hydrolase / 5-amino-6-(5-phospho-D-ribitylamino)uracil phosphatase: Alide_1922.
Dimethylallyl phosphate + Reduced FMN => Prenylated FMNH2. Dimethylallyl phosphate + Reduced FMN <=> Prenylated FMNH2 + Orthophosphate (R11225, EC 2.5.1.129). Catalysed by flavin prenyltransferase: Alide_3134.
FMN => Reduced FMN. Reduced FMN + NADP+ <=> FMN + NADPH + H+ (R05706, EC 1.5.1.38). Catalysed by FMN reductase: Alide_1801.

[Modules complete in this genome]
Riboflavin biosynthesis, plants and bacteria, GTP => riboflavin/FMN/FAD (M00125)
